One subsystem of Lelliottia_amnigena_S43_bc43_testmultiplegenomes (TheMEMOLab/SalmonMicrobialGenomeAtlas_SMGA), a genome-scale metabolic model of Lelliottia amnigena: 11 reactions and 16 genes.

reaction | equation | compartment | EC | gene rule | PMID
dihydrodipicolinate synthase | L-Aspartate 4-semialdehyde + Pyruvate => 2,3-Dihydrodipicolinate + 2 H2O + H+ | cytosol | - | Lelliottia_amnigena_S43_bc43__testmultiplegenomes.RAST.CDS.2707 | -
dihydrodipicolinate reductase (NADPH) | 2,3-Dihydrodipicolinate + H+ + NADPH => NADP+ + 2,3,4,5-Tetrahydrodipicolinate | cytosol | 1.3.1.26 | Lelliottia_amnigena_S43_bc43__testmultiplegenomes.RAST.CDS.5579 | -
2,3,4,5-Tetrahydrodipicolinate:NAD+ oxidoreductase | NAD+ + 2,3,4,5-Tetrahydrodipicolinate <=> 2,3-Dihydrodipicolinate + H+ + NADH | cytosol | - | Lelliottia_amnigena_S43_bc43__testmultiplegenomes.RAST.CDS.5579 | -
tetrahydrodipicolinate succinylase | H2O + Succinyl-CoA + 2,3,4,5-Tetrahydrodipicolinate => CoA + N-Succinyl-2-L-amino-6-oxoheptanedioate | cytosol | 2.3.1.117 | Lelliottia_amnigena_S43_bc43__testmultiplegenomes.RAST.CDS.5850 | -
succinyldiaminopimelate transaminase | 2-Oxoglutarate + N-Succinyl-LL-2,6-diaminoheptanedioate <=> L-glutamate + N-Succinyl-2-L-amino-6-oxoheptanedioate | cytosol | 2.6.1.17 | Lelliottia_amnigena_S43_bc43__testmultiplegenomes.RAST.CDS.4370 | -
L-2-Amino-6-oxopimelate conversion to 2,3,4,5-Tetrahydrodipicolinate (spontaneous) | L-2-Amino-6-oxopimelate => H2O + H+ + 2,3,4,5-Tetrahydrodipicolinate | cytosol | - | - | -
succinyl-diaminopimelate desuccinylase | H2O + N-Succinyl-LL-2,6-diaminoheptanedioate => LL-2,6-Diaminoheptanedioate + Succinate | cytosol | 3.5.1.18 | Lelliottia_amnigena_S43_bc43__testmultiplegenomes.RAST.CDS.2691 or Lelliottia_amnigena_S43_bc43__testmultiplegenomes.RAST.CDS.2690 or Lelliottia_amnigena_S43_bc43__testmultiplegenomes.RAST.CDS.2692 | -
diaminopimelate epimerase | LL-2,6-Diaminoheptanedioate <=> meso-2,6-Diaminoheptanedioate | cytosol | 5.1.1.7 | Lelliottia_amnigena_S43_bc43__testmultiplegenomes.RAST.CDS.4842 | -
diaminopimelate decarboxylase | meso-2,6-Diaminoheptanedioate + H+ => CO2 + L-lysine | cytosol | 4.1.1.20 | Lelliottia_amnigena_S43_bc43__testmultiplegenomes.RAST.CDS.3354 or Lelliottia_amnigena_S43_bc43__testmultiplegenomes.RAST.CDS.3355 or Lelliottia_amnigena_S43_bc43__testmultiplegenomes.RAST.CDS.3353 | -
Lysine 2,3-aminomutase (EC 5.4.3.2) | L-lysine <=> (3S)-3,6-Diaminohexanoate | cytosol | 5.4.3.2 | Lelliottia_amnigena_S43_bc43__testmultiplegenomes.RAST.CDS.91 | -
lysine decarboxylase | H+ + L-lysine => 1,5-Diaminopentane + CO2 | cytosol | 4.1.1.18 | Lelliottia_amnigena_S43_bc43__testmultiplegenomes.RAST.CDS.5890 or Lelliottia_amnigena_S43_bc43__testmultiplegenomes.RAST.CDS.5892 or Lelliottia_amnigena_S43_bc43__testmultiplegenomes.RAST.CDS.5893 or Lelliottia_amnigena_S43_bc43__testmultiplegenomes.RAST.CDS.5891 | -

Genes: Lelliottia_amnigena_S43_bc43__testmultiplegenomes.RAST.CDS.3354, Lelliottia_amnigena_S43_bc43__testmultiplegenomes.RAST.CDS.3355, Lelliottia_amnigena_S43_bc43__testmultiplegenomes.RAST.CDS.3353, Lelliottia_amnigena_S43_bc43__testmultiplegenomes.RAST.CDS.4842, Lelliottia_amnigena_S43_bc43__testmultiplegenomes.RAST.CDS.5579, Lelliottia_amnigena_S43_bc43__testmultiplegenomes.RAST.CDS.2707, Lelliottia_amnigena_S43_bc43__testmultiplegenomes.RAST.CDS.91, Lelliottia_amnigena_S43_bc43__testmultiplegenomes.RAST.CDS.5890, Lelliottia_amnigena_S43_bc43__testmultiplegenomes.RAST.CDS.5892, Lelliottia_amnigena_S43_bc43__testmultiplegenomes.RAST.CDS.5893, Lelliottia_amnigena_S43_bc43__testmultiplegenomes.RAST.CDS.5891, Lelliottia_amnigena_S43_bc43__testmultiplegenomes.RAST.CDS.2691, Lelliottia_amnigena_S43_bc43__testmultiplegenomes.RAST.CDS.2690, Lelliottia_amnigena_S43_bc43__testmultiplegenomes.RAST.CDS.2692, Lelliottia_amnigena_S43_bc43__testmultiplegenomes.RAST.CDS.4370, Lelliottia_amnigena_S43_bc43__testmultiplegenomes.RAST.CDS.5850

Subsystem: Lysine metabolism